MapMan bin: Amino acid metabolism > biosynthesis > glutamate family > glutamate-derived amino acids > proline > alternative pathway > ornithine aminotransferase
Species: Physcomitrium patens
Database: MapMan bin assignment (PLAZA 5.0)
Identifier: 4.1.1.1.4.2.2
Parent bin: Amino acid metabolism > biosynthesis > glutamate family > glutamate-derived amino acids > proline > alternative pathway

Genes assigned to this bin (1):
- LOC112291221 (ornithine aminotransferase, mitochondrial)
